Formaldehyde degradation in Frigidibacter mobilis

Class: One-carbon metabolism. Proteins placed by automatic annotation (unreviewed entries).

Sub-pathway: formate from formaldehyde (glutathione route)
Step 1 of 3: S-(hydroxymethyl)glutathione synthase (EC 4.4.1.22). Genes: gfa (AKL17_0665, A0A159YZH0)
  S-(hydroxymethyl)glutathione = glutathione + formaldehyde [RHEA:22488]
